Glyoxylate and dicarboxylate metabolism - Roseibium aggregatum
KEGG pathway ragg00630
Organism: Roseibium aggregatum (Prokaryotes > Bacteria > Alphaproteobacteria > Roseibium)
Projected from a reference pathway through KEGG orthologs, so not all of it need apply to this organism.
Class: Metabolism > Carbohydrate metabolism

[Propanoyl-CoA metabolism, propanoyl-CoA => succinyl-CoA (module M00741, complete in this genome)]
(1) Propanoyl-CoA => (S)-Methylmalonyl-CoA. ATP + Propanoyl-CoA + HCO3- <=> ADP + Orthophosphate + (S)-Methylmalonyl-CoA (R01859, EC 6.4.1.3). Catalysed by propionyl-CoA carboxylase alpha subunit: QUB73_13680; propionyl-CoA carboxylase beta subunit: QUB73_13660.
(2) (S)-Methylmalonyl-CoA => (R)-Methylmalonyl-CoA. (R)-Methylmalonyl-CoA <=> (S)-Methylmalonyl-CoA (R02765, EC 5.1.99.1). Catalysed by methylmalonyl-CoA/ethylmalonyl-CoA epimerase: mce (QUB73_14500).
(3) (R)-Methylmalonyl-CoA <=> Succinyl-CoA (R00833, EC 5.4.99.2). Catalysed by methylmalonyl-CoA mutase: QUB73_12150, scpA (QUB73_12155).

[Ethylmalonyl pathway (module M00373, partly present)]
(1) Acetyl-CoA => Acetoacetyl-CoA. 2 Acetyl-CoA <=> CoA + Acetoacetyl-CoA (R00238, EC 2.3.1.9). Catalysed by acetyl-CoA C-acetyltransferase: QUB73_00970, QUB73_02445, QUB73_22135, QUB73_24260, QUB73_29270.
(2) Acetoacetyl-CoA => (R)-3-Hydroxybutanoyl-CoA. (R)-3-Hydroxybutanoyl-CoA + NADP+ <=> Acetoacetyl-CoA + NADPH + H+ (R01977, EC 1.1.1.36). Catalysed by acetoacetyl-CoA reductase: phbB (QUB73_02440).
(3) (R)-3-Hydroxybutanoyl-CoA => Crotonoyl-CoA. (R)-3-Hydroxybutanoyl-CoA <=> Crotonoyl-CoA + H2O (R03027, EC 4.2.1.55). Catalysed by 3-hydroxybutyryl-CoA dehydratase: QUB73_06590, QUB73_23540.
(4) Crotonoyl-CoA => (2S)-Ethylmalonyl-CoA. (2S)-Ethylmalonyl-CoA + NADP+ <=> Crotonoyl-CoA + CO2 + NADPH + H+ (R09291, EC 1.3.1.85). Catalysed by crotonyl-CoA carboxylase/reductase: ccrA (QUB73_03765).
(5) (2S)-Ethylmalonyl-CoA <=> (2R)-Ethylmalonyl-CoA (R09979, EC 5.1.99.1). Catalysed by methylmalonyl-CoA/ethylmalonyl-CoA epimerase: mce.
(6) (2R)-Ethylmalonyl-CoA <=> (2S)-Methylsuccinyl-CoA (R09292, EC 5.4.99.63). Catalysed by ethylmalonyl-CoA mutase: QUB73_03770.
(7) (2S)-Methylsuccinyl-CoA => 2-Methylfumaryl-CoA. (2S)-Methylsuccinyl-CoA + Electron-transferring flavoprotein <=> 2-Methylfumaryl-CoA + Reduced electron-transferring flavoprotein (R09293, EC 1.3.8.12). Catalysed by (2S)-methylsuccinyl-CoA dehydrogenase: QUB73_04330.
(8) 2-Methylfumaryl-CoA => L-erythro-3-Methylmalyl-CoA. L-erythro-3-Methylmalyl-CoA <=> 2-Methylfumaryl-CoA + H2O (R05076, EC 4.2.1.148). Catalysed by 2-methylfumaryl-CoA hydratase: QUB73_03620.
(9) L-erythro-3-Methylmalyl-CoA => Propanoyl-CoA + Glyoxylate. Propanoyl-CoA + Glyoxylate <=> L-erythro-3-Methylmalyl-CoA (R00934, EC 4.1.3.24). Catalysed by malyl-CoA/(S)-citramalyl-CoA lyase: QUB73_15510.
(10) Glyoxylate <=> L-Malyl-CoA. L-Malyl-CoA <=> Acetyl-CoA + Glyoxylate (R00473, EC 4.1.3.24). Catalysed by malyl-CoA/(S)-citramalyl-CoA lyase: QUB73_15510.
(11) L-Malyl-CoA => (S)-Malate. Reaction R10612. No gene is listed for this step.
(12) From the product of step 9: Propanoyl-CoA => (S)-Methylmalonyl-CoA. Reaction R01859 (QUB73_13680, QUB73_13660), as in step 1 of module M00741.
(13) (S)-Methylmalonyl-CoA => (R)-Methylmalonyl-CoA. Reaction R02765 (mce), as in step 2 of module M00741.
(14) (R)-Methylmalonyl-CoA => Succinyl-CoA. Reaction R00833 (QUB73_12150, scpA), as in step 3 of module M00741.

[Glyoxylate cycle (module M00012, partly present)]
(1) Acetyl-CoA + Oxaloacetate <=> Citrate. Citrate + CoA <=> Acetyl-CoA + H2O + Oxaloacetate (R00351, EC 2.3.3.1). Catalysed by citrate synthase: QUB73_01175, QUB73_01180, gltA (QUB73_14670).
(2) Citrate <=> cis-Aconitate. Citrate <=> cis-Aconitate + H2O (R01325, EC 4.2.1.3). Catalysed by aconitate hydratase 2 / 2-methylisocitrate dehydratase: QUB73_03320; aconitate hydratase A / 2-methylisocitrate dehydratase: acnA (QUB73_03315), acnA (QUB73_30395).
(3) cis-Aconitate <=> Isocitrate. Isocitrate <=> cis-Aconitate + H2O (R01900, EC 4.2.1.3). Catalysed by aconitate hydratase 2 / 2-methylisocitrate dehydratase: QUB73_03320; aconitate hydratase A / 2-methylisocitrate dehydratase: acnA.
(4) Isocitrate => Glyoxylate. Reaction R00479. No gene is listed for this step.
(5) Acetyl-CoA + Glyoxylate => (S)-Malate. (S)-Malate + CoA <=> Acetyl-CoA + H2O + Glyoxylate (R00472, EC 2.3.3.9). Catalysed by malate synthase: QUB73_22465. Alternatively: Reaction R00473 (QUB73_15510), as in step 10 of module M00373. Then: L-Malyl-CoA + H2O <=> (S)-Malate + CoA (R10612). No gene is listed for this reaction.
(6) (S)-Malate <=> Oxaloacetate. (S)-Malate + NAD+ <=> Oxaloacetate + NADH + H+ (R00342, EC 1.1.1.37). Catalysed by malate dehydrogenase: mdh (QUB73_25980).

[Further reactions]
2-Phosphoglycolate => Glycolate. 2-Phosphoglycolate + H2O <=> Glycolate + Orthophosphate (R01334, EC 3.1.3.18). Catalysed by phosphoglycolate phosphatase: QUB73_11420, QUB73_13620, QUB73_13685, gph (QUB73_18365), gph (QUB73_19650).
Glycolate + Oxygen <=> Glyoxylate + Hydrogen peroxide (R00475, EC 1.1.3.15). Catalysed by glycolate dehydrogenase FAD-linked subunit: QUB73_23765; glycolate dehydrogenase FAD-binding subunit: glcE (QUB73_23760); glycolate dehydrogenase iron-sulfur subunit: glcF (QUB73_23745).
Glyoxylate + L-Glutamate => 2-Oxoglutarate + Glycine. Glycine + 2-Oxoglutarate <=> Glyoxylate + L-Glutamate (R00372, EC 2.6.1.44). Catalysed by alanine-glyoxylate transaminase / serine-glyoxylate transaminase / serine-pyruvate transaminase: QUB73_00430.
Glyoxylate => Glycine. L-Alanine + Glyoxylate <=> Pyruvate + Glycine (R00369, EC 2.6.1.44). Catalysed by alanine-glyoxylate transaminase / serine-glyoxylate transaminase / serine-pyruvate transaminase: QUB73_00430.
Glycine => L-Serine. 5,10-Methylenetetrahydrofolate + Glycine + H2O <=> Tetrahydrofolate + L-Serine (R00945, EC 2.1.2.1). Catalysed by glycine hydroxymethyltransferase: glyA (QUB73_18810), QUB73_21970.
L-Serine + Glyoxylate <=> Hydroxypyruvate + Glycine (R00588, EC 2.6.1.45). Catalysed by alanine-glyoxylate transaminase / serine-glyoxylate transaminase / serine-pyruvate transaminase: QUB73_00430.
Hydroxypyruvate => D-Glycerate. D-Glycerate + NAD+ <=> Hydroxypyruvate + NADH + H+ (R01388, EC 1.1.1.26). Catalysed by glyoxylate reductase: QUB73_01740.
Glycine => Ammonia. Glycine + Tetrahydrofolate + NAD+ <=> 5,10-Methylenetetrahydrofolate + Ammonia + CO2 + NADH + H+ (R01221, EC 1.4.1.27). Catalysed by glycine cleavage system P protein (glycine dehydrogenase) subunit 1: gcvPA (QUB73_23255); glycine cleavage system P protein (glycine dehydrogenase) subunit 2: gcvPB (QUB73_23250); dihydrolipoyl dehydrogenase: lpdA (QUB73_15125), lpdA (QUB73_25940); glycine cleavage system T protein (aminomethyltransferase): gcvT (QUB73_23270); glycine cleavage system H protein: gcvH (QUB73_23265).
L-Aspartate + Glyoxylate => Glycine + Oxaloacetate. Glycine + Oxaloacetate <=> Glyoxylate + L-Aspartate (R00373, EC 2.6.1.35). Catalysed by glycine---oxaloacetate transaminase: QUB73_23965.
Glycine + Glyoxylate => D-erythro-3-Hydroxyaspartate. D-erythro-3-Hydroxyaspartate <=> Glycine + Glyoxylate (R09718, EC 4.1.3.41). Catalysed by 3-hydroxy-D-aspartate aldolase: QUB73_23955.
D-erythro-3-Hydroxyaspartate => Iminoaspartate. D-erythro-3-Hydroxyaspartate <=> Iminoaspartate + H2O (R13464, EC 4.2.1.184). Catalysed by (3S)-3-hydroxy-D-aspartate dehydratase: QUB73_23960.
Iminoaspartate => L-Aspartate. L-Aspartate + NAD+ <=> Iminoaspartate + NADH + H+ (R07410, EC 1.4.1.29). Catalysed by iminosuccinate reductase: QUB73_23950.
Formate <=> CO2. Formate + NAD+ <=> H+ + CO2 + NADH (R00519, EC 1.17.1.9). Catalysed by formate dehydrogenase major subunit: QUB73_06935, fdhF (QUB73_11250), fdhF (QUB73_21585); formate dehydrogenase iron-sulfur subunit: fdh3B (QUB73_06940), QUB73_11255; formate dehydrogenase subunit delta: QUB73_11240; formate dehydrogenase subunit gamma: QUB73_06945, QUB73_11260; formate dehydrogenase beta subunit: QUB73_21590.
Glycolaldehyde <=> Glycolate. Glycolaldehyde + NAD+ + H2O <=> Glycolate + NADH + H+ (R01333, EC 1.2.1.21). Catalysed by lactaldehyde dehydrogenase / glycolaldehyde dehydrogenase: QUB73_28205.
Glycolate => Glyoxylate. Glycolate + Acceptor <=> Glyoxylate + Reduced acceptor (R00476, EC 1.1.99.14). Catalysed by glycolate dehydrogenase FAD-linked subunit: QUB73_23765; glycolate dehydrogenase FAD-binding subunit: glcE; glycolate dehydrogenase iron-sulfur subunit: glcF.
Glycolate <=> Glyoxylate. Glycolate + NAD+ <=> Glyoxylate + NADH + H+ (R00717, EC 1.1.1.26). Catalysed by glyoxylate reductase: QUB73_01740.
L-Glutamate => L-Glutamine. ATP + L-Glutamate + Ammonia <=> ADP + Orthophosphate + L-Glutamine (R00253, EC 6.3.1.2). Catalysed by glutamine synthetase: QUB73_06845, glnA (QUB73_14320), QUB73_24165, QUB73_24175.
D-Glycerate => 2-Phospho-D-glycerate. D-Glycerate + ATP <=> 2-Phospho-D-glycerate + ADP (R08572, EC 2.7.1.165). Catalysed by glycerate 2-kinase: QUB73_04250, QUB73_06600.
Acetate => Acetyl-CoA. ATP + Acetate + CoA <=> AMP + Diphosphate + Acetyl-CoA (R00235, EC 6.2.1.1). Catalysed by acetyl-CoA synthetase: acs (QUB73_01935), QUB73_03510, QUB73_04080.
4-Hydroxy-2-oxoglutarate <=> Pyruvate + Glyoxylate (R00470, EC 4.1.3.42). Catalysed by 2-dehydro-3-deoxyphosphogluconate aldolase / (4S)-4-hydroxy-2-oxoglutarate aldolase: eda (QUB73_10400).
N-Formylderivatives => Formate. Formamide + H2O <=> Formate + Ammonia (R00524, EC 3.5.1.49). Catalysed by formamidase: QUB73_21125.
N-Formylderivatives => Formate. N-Formyl-L-glutamate + H2O <=> Formate + L-Glutamate (R00525, EC 3.5.1.68). Catalysed by N-formylglutamate deformylase: QUB73_00425, hutG (QUB73_06995).
N-Formylderivatives => Formate. 10-Formyltetrahydrofolate + H2O <=> Formate + Tetrahydrofolate (R00944, EC 3.5.1.10). Catalysed by formyltetrahydrofolate deformylase: purU (QUB73_01025).
N-Formylderivatives => Formate. L-Formylkynurenine + H2O <=> Formate + L-Kynurenine (R01959, EC 3.5.1.9). Catalysed by arylformamidase: kynB (QUB73_24380).

[Other genes on the map]
QUB73_06220: glyoxylate/hydroxypyruvate reductase

[Modules complete in this genome]
Propanoyl-CoA metabolism, propanoyl-CoA => succinyl-CoA (M00741)
Glycine cleavage system (M00621)
